7,8-dihydroneopterin triphosphate biosynthesis in Gouania willdenowi

Class: Cofactor biosynthesis. Proteins placed by automatic annotation (unreviewed entries).

Sub-pathway: 7,8-dihydroneopterin triphosphate from GTP
Step 1 of 1: GTP cyclohydrolase I (EC 3.5.4.16). Genes: LOC114461680 (A0A8C5D080), gch2 (A0A8C5NEL4)
  GTP + H2O = 7,8-dihydroneopterin 3'-triphosphate + formate + H(+) [RHEA:17473]
